L-cysteine biosynthesis in Photorhabdus cinerea

Class: Amino-acid biosynthesis. Proteins placed by automatic annotation (unreviewed entries).

Sub-pathway: L-cysteine from L-serine
Step 1 of 2: serine O-acetyltransferase (EC 2.3.1.30). Genes: C5469_07560 (A0A7X5QD51)
  L-serine + acetyl-CoA = O-acetyl-L-serine + CoA [RHEA:24560]
Step 2 of 2: cysteine synthase (EC 2.5.1.47). Genes: cysK (C5469_14595, A0A7X5QF91), cysM (C5469_14615, A0A7X5QFQ7)
  O-acetyl-L-serine + hydrogen sulfide = L-cysteine + acetate [RHEA:14829]
